A KEGG organism pathway
Organism: Leishmania infantum (Eukaryotes > Protists > Euglenozoa > Kinetoplasts)
Genes are placed on KEGG's reference pathway by orthology. The organism may not use every step.

[Interactions and regulation (reference wiring, genes placed by orthology)]
LINJ_24_2090 [PIK3C3]/LINJ_20_1140 [PIK3C3] activates 1-Phosphatidyl-D-myo-inositol by phosphorylation.
ATG4.1 activates ATG8 group (ATG8, ATG8B.1, ATG8B.2, ATG8B.3, ATG8A.1).
ATG4.1 inhibits the complex of ATG8 group + Phosphatidylethanolamine.
LINJ_07_0010 [ATG7] activates ATG8 group.
LINJ_33_0320 [ATG3] activates ATG8 group.

[Genes]
TOR1 (LINJ_36_6580): putative target of rapamycin (TOR) kinase 1 [K07203; EC 2.7.11.1]
TOR3 (LINJ_34_3750): phosphatidylinositol 3-kinase-like protei [K07203; EC 2.7.11.1]
TOR2 (LINJ_34_4160): phosphatidylinositol 3-kinase (tor2)-like protein [K07203; EC 2.7.11.1]
LINJ_25_1360: putative serine/threonine protein phosphatase [K04382; EC 3.1.3.16]
LINJ_13_1630: phosphoprotein phosphatase-like protein [K04382; EC 3.1.3.16]
LINJ_27_0400: conserved hypothetical protein [K17907]
LINJ_24_2090: putative PI3-kinase [K00914; EC 2.7.1.137]
LINJ_20_1140: putative phosphatidylinositol 3-kinase [K00914; EC 2.7.1.137]
LINJ_28_1880: putative protein kinase [K08333; EC 2.7.11.1]
LINJ_07_0010: putative ubiquitin activating E1 enzyme [K08337]
LINJ_33_0320: putative autophagocytosis protein [K08343]
ATG8 (LINJ_19_1660): putative ATG8/AUT7/APG8/PAZ2 [K08341]
ATG8B.1 (LINJ_19_0820): putative ATG8/AUT7/APG8/PAZ2 [K08341]
ATG8B.2 (LINJ_19_0850): putative ATG8/AUT7/APG8/PAZ2 [K08341]
ATG8B.3 (LINJ_19_0860): putative ATG8/AUT7/APG8/PAZ2 [K08341]
ATG8A.1 (LINJ_19_0840): putative ATG8/AUT7/APG8/PAZ2 [K08341]
ATG4.1 (LINJ_32_4040): putative AUT2/APG4/ATG4 cysteine peptidase [K08342; EC 3.4.22.-]

The pathway described above: Autophagy - other - Leishmania infantum
KEGG pathway lif04136
Class: Cellular Processes > Transport and catabolism
